pyrimidine ribonucleosides salvage I

Organism: Zea mays Ky21
Source: MaizeGDB_E2P2_Ky21 E2P2 pathway table (computationally predicted pathway/genome database)

Identifier: PWY-7193
Pathway class: Pyrimidine Nucleotide Salvage
Linked pathways: CMP -> CMP phosphorylation; UMP -> UTP and CTP de novo biosynthesis
Evidence in the reference record: experimental

Summary (from the reference record of this pathway):
General Background The essential ribonucleoside triphosphates (UTP and CTP) can be synthesized either de novo (see superpathway of pyrimidine ribonucleotides de novo biosynthesis) or by utilizing free pyrimidine bases (uracil and cytosine) or their nucleosides (uridine and cytidine) by importing them from the environment. Both free bases and nucleosides can be imported into the cell by specialized transporters [PMID 8982282, 22616996, 22857534]. On the other hand, nucleotides (which are phosphorylated) can not be imported due to their negative charge, and thus can not be salvaged from the environment. Salvage is very important for many types of organisms and cells. Studies with the plant Arabidopsis thaliana showed that uracil salvage is necessary for early development [PMID 19563437] and that uridine salvage plays a crucial role in photoassimilate allocation and partioning [PMID 21828290]. The inability to salvage uracil caused a light-dependent dramatic pale-green to albino phenotype, dwarfism and the inability to produce viable progeny in loss-of-function mutants [PMID 19563437]. In mammals it is generally accepted that only the liver and kidney maintain de novo pyrimidine and purine synthesis, and supply other tissues and organs, including the brain, with pyrimidine nucleosides (mainly uridine) and purine nucleosides and bases for nucleotide synthesis [PMID 11782482, 15772079, 16769123]. Any of the pyrimidine bases and pyrimidine nucleosides can in theory serve as a total source of pyrimidine for ribonucleoside triphosphates biosynthesis (and subsequently for deoxyribonucleoside triphosphates synthesis). It is well documented that yeast prefer to salvage nucleobases, while animals prefer the salvage of nucleosides. About This Pathway The key enzyme in this salvage pathway is uridine-cytidine kinase (also known as uridine kinase, EC 2.7.1.48). This enzyme catalyzes the phosphorylation of the nucleosides uridine and cytidine to their monophosphate forms. The enzyme is found in archaea, bacteria, fungi, plants and animals, although some differences exists among the enzymes. For example, the enzyme from Escherichia coli prefers GTP as the phosphate donor [PMID 211379], while the mammalian enzyme prefers ATP. The enzymes from Arabidopsis thaliana are dual-domain proteins, with the second domain resembling EC 2.4.2.9, uracil phosphoribosyltransferase, although they were shown to lack such activity [PMID 19563437]. Another enzyme that participates in the salvage of nucleosides is cytidine deaminase (EC 3.5.4.5). It has been shown in Escherichia coli that exogenously supplied cytidine is not directly converted to CMP. Instead, a very active cytidine deaminase converts it rapidly to uridine, which is phosphorylated to UMP, and eventually converted to UTP and CTP. However, exogenously supplied cytidine will be phosphorylated to CMP if cytidine deaminase is blocked by mutation. This pathway was shown to be the exclusive pyrimidine ribonucleoside salvage pathway operating in potato tubers [PMID 12244448].

Reaction steps:
1. H+ + H2O + cytidine => uridine + ammonium (EC 3.5.4.5; CYTIDEAM2-RXN)
   enzyme: cytidine deaminase, encoded by Zm00031ab160800, Zm00031ab375890
2. uridine + ATP => H+ + UMP + ADP (EC 2.7.1.48; URIDINEKIN-RXN)
   enzyme: uridine/cytidine kinase, encoded by Zm00031ab038010, Zm00031ab106530, Zm00031ab140430, Zm00031ab218550, Zm00031ab238520, Zm00031ab262930, Zm00031ab438110
3. cytidine + ATP => CMP + ADP + H+ (EC 2.7.1.48, 2.7.1.213; CYTIKIN-RXN)
   no enzyme is linked to this step in the database

Genes (9): Zm00031ab160800, Zm00031ab375890, Zm00031ab038010, Zm00031ab106530, Zm00031ab140430, Zm00031ab218550, Zm00031ab238520, Zm00031ab262930, Zm00031ab438110
